# Chloroalkane and chloroalkene degradation - Limnobaculum zhutongyuii
KEGG pathway prag00625
Organism: Limnobaculum zhutongyuii (Prokaryotes > Bacteria > Enterobacteria > Limnobaculum)
Derived from the reference map by orthology, which does not show that the pathway is active here.
Class: Metabolism > Xenobiotics biodegradation and metabolism

Reactions:
- Chloroacetaldehyde => Chloroacetic acid. Chloroacetaldehyde + NAD+ + H2O <=> Chloroacetic acid + NADH + H+ (R05286, EC 1.2.1.3). Catalysed by aldehyde dehydrogenase (NAD+): EKN56_14825.
- Chloroacetic acid => Glycolate. Chloroacetic acid + H2O <=> Glycolate + Hydrochloric acid (R05287, EC 3.8.1.3). Catalysed by haloacetate dehalogenase: EKN56_19885.
- trans-3-Chloro-2-propene-1-ol => trans-3-Chloroallyl aldehyde. trans-3-Chloro-2-propene-1-ol + NAD+ <=> trans-3-Chloroallyl aldehyde + NADH + H+ (R05233, EC 1.1.1.1). Catalysed by S-(hydroxymethyl)glutathione dehydrogenase / alcohol dehydrogenase: EKN56_07775; acetaldehyde dehydrogenase / alcohol dehydrogenase: adhE (EKN56_06540).
- trans-3-Chloroallyl aldehyde => trans-3-Chloroacrylic acid. trans-3-Chloroallyl aldehyde + H2O <=> trans-3-Chloroacrylic acid + 2 H+ (R05237, EC 1.2.1.3). Catalysed by aldehyde dehydrogenase (NAD+): EKN56_14825.
- cis-3-Chloro-2-propene-1-ol => cis-3-Chloroallyl aldehyde. cis-3-Chloro-2-propene-1-ol + NAD+ <=> cis-3-Chloroallyl aldehyde + NADH + H+ (R05234, EC 1.1.1.1). Catalysed by S-(hydroxymethyl)glutathione dehydrogenase / alcohol dehydrogenase: EKN56_07775; acetaldehyde dehydrogenase / alcohol dehydrogenase: adhE.
- cis-3-Chloroallyl aldehyde => cis-3-Chloroacrylic acid. cis-3-Chloroallyl aldehyde + H2O <=> cis-3-Chloroacrylic acid + 2 H+ (R05238, EC 1.2.1.3). Catalysed by aldehyde dehydrogenase (NAD+): EKN56_14825.
